Nutrient uptake > phosphorus assimilation
Lotus japonicus, MapMan bin assignment (PLAZA 5.0)

Identifier: 25.3
Parent bin: Nutrient uptake
Child terms with annotated genes: Nutrient uptake > phosphorus assimilation > phosphate signalling (9); Nutrient uptake > phosphorus assimilation > phosphate uptake (18); Nutrient uptake > phosphorus assimilation > phosphate homeostasis (6)

Nutrient uptake > phosphorus assimilation > phosphate signalling (9):
Lj4g0020503 Lj5g0018469 Lj3g0012563 Lj1g0019646 Lj1g0022189 Lj2g0000428 Lj1g0011542 Lj1g0004867 Lj5g0026548

Nutrient uptake > phosphorus assimilation > phosphate uptake (18):
Lj6g0005928, Lj6g0025008, Lj6g0001688, Lj1g0001013, Lj6g0025942, Lj5g0014235, Lj2g0013903, Lj4g0011745, Lj1g0006108, Lj5g0011025, Lj2g0020731, Lj1g0015641, Lj5g0005767, Lj5g0002137, Lj5g0011693, Lj4g0004399, LjContig00408g0001121, Lj1g0020923

Nutrient uptake > phosphorus assimilation > phosphate homeostasis (6):
- Lj1g0004377
- Lj1g0021773
- Lj4g0005199
- Lj5g0008276
- Lj5g0025383
- Lj6g0003717
